Organism: Endocarpon pusillum Z07020. Proteins placed by automatic annotation (unreviewed entries).

Member: deoxyhypusine monooxygenase (EC 1.14.99.29). Genes: LIA1 (EPUS_01981, U1HXU6)
  [eIF5A protein]-deoxyhypusine + AH2 + O2 = [eIF5A protein]-hypusine + A + H2O [RHEA:14101]

Pathway: eIF5A hypusination (protein modification) in Endocarpon pusillum Z07020.
